Propanoate degradation in Streptomyces fodineus

Class: Organic acid metabolism. Proteins placed by automatic annotation (unreviewed entries).

Member: aconitate hydratase (EC 4.2.1.3). Genes: BFF78_11105 (A0A1D7YN93)
  citrate = D-threo-isocitrate [RHEA:10336]
Member: 3-isopropylmalate dehydratase (EC 4.2.1.33). Genes: leuC (BFF78_13275, A0A1D7Y8E5)
  (2R,3S)-3-isopropylmalate = (2S)-2-isopropylmalate [RHEA:32287]
